A KEGG organism pathway
Organism: Prevotella heparinolytica (Prokaryotes > Bacteria > Bacteroidota > Bacteroides)
Genes are placed on KEGG's reference pathway by orthology. The organism may not use every step.

Reaction sequence 1 (genes listed for only part of it):
Step 1: Chorismate <=> Isochorismate (R01717, EC 5.4.4.2). Catalysed by isochorismate synthase: C3V43_12215, C3V43_02845.
Step 2: Isochorismate => 2-Succinyl-5-enolpyruvyl-6-hydroxy-3-cyclohexene-1-carboxylate. Isochorismate + 2-Oxoglutarate <=> 2-Succinyl-5-enolpyruvyl-6-hydroxy-3-cyclohexene-1-carboxylate + CO2 (R08165, EC 2.2.1.9). Catalysed by 2-succinyl-5-enolpyruvyl-6-hydroxy-3-cyclohexene-1-carboxylate synthase: menD (C3V43_12210), menD (C3V43_02840).
Step 3: 2-Succinyl-5-enolpyruvyl-6-hydroxy-3-cyclohexene-1-carboxylate => (1R,6R)-6-Hydroxy-2-succinylcyclohexa-2,4-diene-1-carboxylate. Reaction R08166. No gene is listed for this step.
Step 4: (1R,6R)-6-Hydroxy-2-succinylcyclohexa-2,4-diene-1-carboxylate => 2-Succinylbenzoate. Reaction R04031. No gene is listed for this step.
Step 5: 2-Succinylbenzoate => 2-Succinylbenzoyl-CoA. ATP + 2-Succinylbenzoate + CoA <=> AMP + Diphosphate + 2-Succinylbenzoyl-CoA (R04030, EC 6.2.1.26). Catalysed by o-succinylbenzoate---CoA ligase: C3V43_12195, C3V43_02825.
Step 6: 2-Succinylbenzoyl-CoA <=> 1,4-Dihydroxy-2-naphthoyl-CoA. 2-Succinylbenzoyl-CoA <=> 1,4-Dihydroxy-2-naphthoyl-CoA + H2O (R07263, EC 4.1.3.36). Catalysed by naphthoate synthase: menB (C3V43_12205), C3V43_02835.
Step 7: 1,4-Dihydroxy-2-naphthoyl-CoA => 1,4-Dihydroxy-2-naphthoate. Reaction R07262. No gene is listed for this step.
Step 8: 1,4-Dihydroxy-2-naphthoate + all-trans-Polyprenyl diphosphate => Demethylmenaquinol. all-trans-Polyprenyl diphosphate + 1,4-Dihydroxy-2-naphthoate <=> Demethylmenaquinol + Diphosphate + CO2 (R10757, EC 2.5.1.74). Catalysed by 1,4-dihydroxy-2-naphthoate polyprenyltransferase: menA (C3V43_05650).
Step 9: Demethylmenaquinol => Menaquinol. Demethylmenaquinol + S-Adenosyl-L-methionine <=> Menaquinol + S-Adenosyl-L-homocysteine (R09736, EC 2.1.1.163). Catalysed by demethylmenaquinone methyltransferase / 2-methoxy-6-polyprenyl-1,4-benzoquinol methylase: C3V43_13980.

Further reactions:
2-Methoxy-6-all-trans-polyprenyl-1,4-benzoquinol => 5-Methoxy-2-methyl-3-(all-trans-polyprenyl)benzene-1,4-diol. S-Adenosyl-L-methionine + 2-Methoxy-6-all-trans-polyprenyl-1,4-benzoquinol <=> S-Adenosyl-L-homocysteine + 5-Methoxy-2-methyl-3-(all-trans-polyprenyl)benzene-1,4-diol (R09737, EC 2.1.1.201). Catalysed by demethylmenaquinone methyltransferase / 2-methoxy-6-polyprenyl-1,4-benzoquinol methylase: C3V43_13980.
2-Polyprenyl-6-methoxy-1,4-benzoquinone + S-Adenosyl-L-methionine <=> 2-Polyprenyl-3-methyl-6-methoxy-1,4-benzoquinone + S-Adenosyl-L-homocysteine (R08774). Catalysed by demethylmenaquinone methyltransferase / 2-methoxy-6-polyprenyl-1,4-benzoquinol methylase: C3V43_13980.

This pathway is Ubiquinone and other terpenoid-quinone biosynthesis - Prevotella heparinolytica.
KEGG pathway bhf00130
Class: Metabolism > Metabolism of cofactors and vitamins

Ubiquinone (UQ), also called coenzyme Q, and plastoquinone (PQ) are electron carriers in oxidative phosphorylation and photosynthesis, respectively. The quinoid nucleus of ubiquinone is derived from the shikimate pathway; 4-hydroxybenzoate is directly formed from chorismate in bacteria, while it can be formed from either chorismate or tyrosine in yeast. The following biosynthesis of terpenoid moiety involves reactions of prenylation, decarboxylation, and three hydroxylations alternating with three methylations. The order of these reactions are somewhat different between bacteria and yeast. Phylloquinone (vitamin K1), menaquinone (vitamin K2), and tocopherol (vitamin E) are fat-soluble vitamins. Phylloquinone is a compound present in all photosynthetic plants serving as a cofactor for photosystem I-mediated electron transport. Menaquinone is an obligatory component of the electron-transfer pathway in bacteria.
